Organism: Bacillus manliponensis. Proteins placed by automatic annotation (unreviewed entries).

Sub-pathway: L-leucine from 3-methyl-2-oxobutanoate
Step 1 of 4: 2-isopropylmalate synthase (EC 2.3.3.13). Genes: leuA (BAMA_13490, A0A073K1P2)
  3-methyl-2-oxobutanoate + acetyl-CoA + H2O = (2S)-2-isopropylmalate + CoA + H(+) [RHEA:21524]
Step 2 of 4: 3-isopropylmalate dehydratase (EC 4.2.1.33). Genes: leuD (BAMA_13505, A0A073JZI3), leuC (BAMA_13500, A0A073KDT5)
  (2R,3S)-3-isopropylmalate = (2S)-2-isopropylmalate [RHEA:32287]
Step 3 of 4: 3-isopropylmalate dehydrogenase (EC 1.1.1.85). Genes: leuB (BAMA_13495, A0A073K1Z4)
  (2R,3S)-3-isopropylmalate + NAD(+) = 4-methyl-2-oxopentanoate + CO2 + NADH [RHEA:32271]
Step 4 of 4: branched-chain-amino-acid transaminase (EC 2.6.1.42). Genes: ilvE (BAMA_13460, A0A073K1T2)
  L-leucine + 2-oxoglutarate = 4-methyl-2-oxopentanoate + L-glutamate [RHEA:18321]
  L-valine + 2-oxoglutarate = 3-methyl-2-oxobutanoate + L-glutamate [RHEA:24813]
  L-isoleucine + 2-oxoglutarate = (S)-3-methyl-2-oxopentanoate + L-glutamate [RHEA:24801]
Step 4 of 4: branched-chain-amino-acid transaminase (EC 2.6.1.42). Genes: BAMA_18375 (A0A073JS95)
  L-valine + 2-oxoglutarate = 3-methyl-2-oxobutanoate + L-glutamate [RHEA:24813]
  L-isoleucine + 2-oxoglutarate = (S)-3-methyl-2-oxopentanoate + L-glutamate [RHEA:24801]
  L-leucine + 2-oxoglutarate = 4-methyl-2-oxopentanoate + L-glutamate [RHEA:18321]

Pathway: L-leucine biosynthesis (amino-acid biosynthesis) in Bacillus manliponensis.
